Pathway: map04900 - Eutypa lata
KEGG pathway ela04900
Organism: Eutypa lata (Eukaryotes > Fungi > Ascomycetes > Sordariomycetes)
The steps and any description are KEGG's general ones. This genome's genes are matched to them by orthology.
Only part of this genome's gene assignments is listed here.

[Genes]
* UCREL1_7262: putative sterol esterase tgl1 protein [K01052; EC 3.1.1.13]
* UCREL1_5570: putative alpha beta protein [K01054; EC 3.1.1.23]
* UCREL1_9712: putative gtp cyclohydrolase i protein [K01495; EC 3.5.4.16]
* UCREL1_10234: putative aromatic-l-amino-acid decarboxylase protein [K01593; EC 4.1.1.28, 4.1.1.105]
* UCREL1_11414: putative protein kinase gsk3 protein [K03083; EC 2.7.11.26]
* UCREL1_3190: putative hsp70-like protein [K03283]
* UCREL1_6463: putative hsp70 chaperone protein [K03283]
* UCREL1_8862: putative hsp70-like protein [K03283]
* UCREL1_8565: putative heat shock protein 90 protein [K04079]
* UCREL1_3856: putative mitogen-activated protein kinase protein [K04371; EC 2.7.11.24]
* UCREL1_5207: putative guanine nucleotide-binding protein alpha subunit protein [K04630]
* UCREL1_9869: putative guanine nucleotide-binding protein alpha-3 subunit protein [K04630]
* UCREL1_9750: putative histone deacetylase rpd3 protein [K06067; EC 3.5.1.98]
* UCREL1_5008: putative phosphatidylinositol 3-kinase tor2 protein [K07203; EC 2.7.11.1]
* UCREL1_3504: putative mediator of rna polymerase ii transcription subunit 14 protein [K15156]
